A KEGG organism pathway
Organism: Rhizobium rosettiformans (Prokaryotes > Bacteria > Alphaproteobacteria > Rhizobium)
The steps and any description are KEGG's general ones. This genome's genes are matched to them by orthology.

## Reaction sequence 1
Step 1: L-Glutamate => N-Acetyl-L-glutamate. Acetyl-CoA + L-Glutamate <=> CoA + N-Acetyl-L-glutamate (R00259, EC 2.3.1.1). Catalysed by glutamate N-acetyltransferase / amino-acid N-acetyltransferase: argJ (D4A92_04165).
Step 2: N-Acetyl-L-glutamate => N-Acetyl-L-glutamate 5-phosphate. ATP + N-Acetyl-L-glutamate <=> ADP + N-Acetyl-L-glutamate 5-phosphate (R02649, EC 2.7.2.8). Catalysed by acetylglutamate kinase: argB (D4A92_08805).
Step 3: N-Acetyl-L-glutamate 5-phosphate => N-Acetyl-L-glutamate 5-semialdehyde. N-Acetyl-L-glutamate 5-semialdehyde + Orthophosphate + NADP+ <=> N-Acetyl-L-glutamate 5-phosphate + NADPH + H+ (R03443, EC 1.2.1.38). Catalysed by N-acetyl-gamma-glutamyl-phosphate reductase: argC (D4A92_14955).
Step 4: N-Acetyl-L-glutamate 5-semialdehyde => N-Acetylornithine. N-Acetylornithine + 2-Oxoglutarate <=> N-Acetyl-L-glutamate 5-semialdehyde + L-Glutamate (R02283, EC 2.6.1.11). Catalysed by acetylornithine/N-succinyldiaminopimelate aminotransferase: D4A92_09035.
Step 5: N-Acetylornithine <=> L-Ornithine. N-Acetylornithine + L-Glutamate <=> L-Ornithine + N-Acetyl-L-glutamate (R02282, EC 2.3.1.35). Catalysed by glutamate N-acetyltransferase / amino-acid N-acetyltransferase: argJ.

## Reaction sequence 2
Step 1: Carbamoyl phosphate + L-Ornithine => L-Citrulline. Carbamoyl phosphate + L-Ornithine <=> Orthophosphate + L-Citrulline (R01398, EC 2.1.3.3). Catalysed by ornithine carbamoyltransferase: argF (D4A92_09040), argF (D4A92_24120).
Step 2: L-Citrulline + L-Aspartate => N-(L-Arginino)succinate. ATP + L-Citrulline + L-Aspartate <=> AMP + Diphosphate + N-(L-Arginino)succinate (R01954, EC 6.3.4.5). Catalysed by argininosuccinate synthase: D4A92_04915.
Step 3: N-(L-Arginino)succinate => L-Arginine + Fumarate. N-(L-Arginino)succinate <=> Fumarate + L-Arginine (R01086, EC 4.3.2.1). Catalysed by argininosuccinate lyase: argH (D4A92_04300), argH (D4A92_23850).

## Reaction sequence 3 (genes listed for only part of it)
Step 1: Ammonia => L-Glutamine. ATP + L-Glutamate + Ammonia <=> ADP + Orthophosphate + L-Glutamine (R00253, EC 6.3.1.2). Catalysed by glutamine synthetase: glnT (D4A92_02875), D4A92_10465, D4A92_10650, D4A92_13945, glnA (D4A92_17460), D4A92_19480, D4A92_21090.
Step 2: L-Glutamine => Carbamoyl phosphate. 2 ATP + L-Glutamine + HCO3- + H2O <=> 2 ADP + Orthophosphate + L-Glutamate + Carbamoyl phosphate (R00575, EC 6.3.5.5). Catalysed by carbamoyl-phosphate synthase large subunit: D4A92_20065; carbamoyl-phosphate synthase small subunit: D4A92_20020.
Step 3: Carbamoyl phosphate => L-Citrulline. Reaction R01398 (argF), as in step 1 of reaction sequence 2.
Step 4: L-Citrulline => N-(L-Arginino)succinate. Reaction R01954 (D4A92_04915), as in step 2 of reaction sequence 2.
Step 5: N-(L-Arginino)succinate => L-Arginine. Reaction R01086 (argH), as in step 3 of reaction sequence 2.
Step 6: L-Arginine => CO2 + Ammonia. Reaction R13308. No gene is listed for this step.

## Further reactions
  L-Arginine => L-Ornithine + Urea. L-Arginine + H2O <=> L-Ornithine + Urea (R00551, EC 3.5.3.1). Catalysed by arginase: rocF (D4A92_04595).
  L-Glutamate <=> Ammonia. L-Glutamate + NAD+ + H2O <=> 2-Oxoglutarate + Ammonia + NADH + H+ (R00243, EC 1.4.1.2). Catalysed by glutamate dehydrogenase: D4A92_05880.
  Ammonia <=> Carbamoyl phosphate. ATP + Ammonia + HCO3- <=> ADP + Carbamoyl phosphate + H2O (R00150, EC 2.7.2.2). Catalysed by carbamate kinase: arcC (D4A92_24125).
  L-Arginine <=> L-Citrulline. L-Arginine + H2O <=> L-Citrulline + Ammonia (R00552, EC 3.5.3.6). Catalysed by arginine deiminase: arcA (D4A92_24115).
  L-Glutamine => Ammonia. L-Glutamine + H2O <=> L-Glutamate + Ammonia (R00256, EC 3.5.1.2, 6.3.5.5). Catalysed by glutaminase: D4A92_18330; carbamoyl-phosphate synthase large subunit: D4A92_20065; carbamoyl-phosphate synthase small subunit: D4A92_20020; phosphoribosylformylglycinamidine synthase subunit PurQ / glutaminase: purQ (D4A92_18255).
  Urea => Ammonia + HCO3-. Urea + 2 H2O <=> HCO3- + 2 Ammonia (R13420, EC 3.5.1.5). Catalysed by urease subunit alpha: ureC (D4A92_21420); urease subunit beta: D4A92_21435; urease subunit gamma: D4A92_21440.
  2-Oxoglutarate => L-Glutamate. L-Aspartate + 2-Oxoglutarate <=> Oxaloacetate + L-Glutamate (R00355, EC 2.6.1.1). Catalysed by aspartate aminotransferase: D4A92_20180.

## Compounds on the reference map, across all species
CO2; Ammonia; L-Glutamate; 2-Oxoglutarate; L-Aspartate; L-Arginine; L-Glutamine; L-Ornithine; Urea; Fumarate; Carbamoyl phosphate; HCO3-; L-Citrulline; N-Acetylornithine; N-Acetyl-L-glutamate; Urea-1-carboxylate; N-Acetyl-L-glutamate 5-semialdehyde; N-(L-Arginino)succinate; N-Acetyl-L-glutamate 5-phosphate; N-Acetyl-L-citrulline; LysW-L-glutamate; LysW-L-glutamyl 5-phosphate; LysW-L-glutamate 5-semialdehyde; LysW-L-ornithine

The pathway described above: Arginine biosynthesis - Rhizobium rosettiformans
KEGG pathway rros00220
Class: Metabolism > Amino acid metabolism

## Modules complete in this genome
  Ornithine biosynthesis, glutamate => ornithine (M00028)
  Arginine biosynthesis, ornithine => arginine (M00844)

## Related pathways
  Citrate cycle (TCA cycle); Pyrimidine metabolism; Alanine, aspartate and glutamate metabolism; Arginine and proline metabolism; D-Amino acid metabolism; Nitrogen metabolism
